Organism: Candidatus Tokpelaia hoelldoblerii, genome GCA_002005325.1 (Alphaproteobacteria); 6 of 16 orthologous groups of one pathway present.

- RpoA, DNA-directed RNA polymerase, alpha subunit/40 kD subunit (COG0202): BHV28_05630 (AQS41270.1, 337 aa)
- RpoB, DNA-directed RNA polymerase, beta subunit/140 kD subunit (COG0085): BHV28_05770 (AQS41283.1, 1380 aa)
- RpoC, DNA-directed RNA polymerase, beta' subunit/160 kD subunit (COG0086): BHV28_05780 (AQS41284.1, 1400 aa)
- RpoD, DNA-directed RNA polymerase, sigma subunit (sigma70/sigma32) (COG0568): BHV28_02120 (AQS40934.1, 302 aa), BHV28_09690 (AQS41664.1, 675 aa), BHV28_17320 (AQS42402.1, 303 aa)
- RpoE, DNA-directed RNA polymerase specialized sigma subunit, sigma24 family (COG1595): BHV28_15250 (AQS42205.1, 277 aa), BHV28_15270 (AQS42207.1, 183 aa)
- RpoZ, DNA-directed RNA polymerase, subunit K/omega (COG1758): BHV28_12580 (AQS41943.1, 137 aa)
Not found in this genome: RpoE (COG3343), RpoEps (COG5503), RpoF (COG1460), RpoN (COG1508), FliA (COG1191), RPB5 (COG2012), RPB7 (COG1095), RPB9 (COG1594), RPB11 (COG1761), RPC10 (COG1996)

Pathway or system: RNA polymerase.
